Carbohydrate-active enzymes of one genome, by CAZy family (locus or protein name [GenBank protein]).
Glycoside Hydrolases (GH) in 41 proteins; GlycosylTransferases (GT) in 40 proteins; Polysaccharide Lyases (PL) in 1 proteins; Carbohydrate Esterases (CE) in 4 proteins; Auxiliary Activitys (AA) in 2 proteins; Carbohydrate-Binding Modules (CBM) in 13 proteins

GH1
  IHE26_14845 [QOH79621.1]
GH2
  IHE26_15835 [QOH81423.1]
  IHE26_07250 [QOH81046.1]
  IHE26_15990 (EbgA) [QOH81445.1]
GH3
  IHE26_09300 (NagZ) [QOH78647.1]
GH8
  IHE26_00315 (BcsZ) [QOH79823.1]
GH9
  IHE26_02485 [QOH80208.1]
GH13
  IHE26_06585 [QOH80928.1]
  IHE26_08020 (TreC) [QOH78418.1]
GH18+CBM5+CBM5
  IHE26_12190 [QOH79162.1]
GH18+CBM5+CBM73
  IHE26_03815 [QOH80424.1]
GH19
  IHE26_03685 (fragment) [QOH80403.1]
GH20
  IHE26_11420 [QOH79036.1]
  IHE26_02475 [QOH80206.1]
GH23
  IHE26_12960 (MltC) [QOH79297.1]
  IHE26_03030 (MltF) [QOH80299.1]
  IHE26_02725 (SltY) [QOH80246.1]
  IHE26_07390 [QOH81074.1]
GH23+CBM50+CBM50+CBM50
  IHE26_02765 [QOH80254.1]
GH24
  IHE26_10885 [QOH78937.1]
GH31
  IHE26_05805 [QOH80789.1]
GH36
  IHE26_15840 [QOH81424.1]
GH63
  IHE26_03580 (YgjK) [QOH80382.1]
GH73
  IHE26_04030 (FlgJ) [QOH80463.1]
  IHE26_00190 (FlgJ) [QOH79799.1]
GH94
  IHE26_02470 [QOH80205.1]
GH102
  IHE26_12425 (MltA) [QOH81267.1]
GH103
  IHE26_10745 [QOH78910.1]
  IHE26_16635 (MltB) [QOH81358.1]
GH104
  IHE26_08285 [QOH78466.1]
GH105
  IHE26_02645 [QOH81154.1]
GH154
  IHE26_02570 [QOH80220.1]
GHnc
  IHE26_07295 [QOH81055.1]
  IHE26_04900 [QOH80623.1]
  IHE26_06075 [QOH80837.1]
  IHE26_09350 (MltG) [QOH78657.1]
GT1
  IHE26_13585 [QOH79401.1]
GT2
  IHE26_16485 [QOH81517.1]
  IHE26_04960 [QOH80635.1]
  IHE26_16575 (fragment) [QOH81346.1]
  IHE26_00590 [QOH79871.1]
  IHE26_14745 [QOH79602.1]
  IHE26_15960 [QOH81441.1]
  IHE26_00325 (BcsA) [QOH79824.1]
GT4
  IHE26_14715 [QOH79596.1]
  IHE26_14720 [QOH79597.1]
  IHE26_16540 [QOH81341.1]
  IHE26_14740 [QOH79601.1]
  IHE26_00565 [QOH79867.1]
  IHE26_04970 [QOH80637.1]
  IHE26_16530 [QOH81339.1]
  IHE26_14710 [QOH81298.1]
  IHE26_14735 [QOH79600.1]
  IHE26_16490 [QOH81334.1]
  IHE26_04965 [QOH80636.1]
  IHE26_16535 [QOH81340.1]
GT9
  IHE26_14730 (RfaQ) [QOH79599.1]
  IHE26_14700 (RfaC) [QOH79594.1]
  IHE26_14695 (RfaF) [QOH79593.1]
GT19
  IHE26_12720 (LpxB) [QOH79255.1]
GT26
  IHE26_15320 (RffM) [QOH79693.1]
GT28
  IHE26_01915 (MurG) [QOH80109.1]
GT30
  IHE26_14750 (WaaA) [QOH79603.1]
GT51
  IHE26_02755 (MtgA) [QOH80252.1]
  IHE26_01075 (MrcA) [QOH79958.1]
  IHE26_02230 (MrcB) [QOH80165.1]
GT56
  IHE26_15330 [QOH79695.1]
GT84+GH189+GH94
  IHE26_03330 [QOH80353.1]
GT104
  IHE26_08905 (EarP) [QOH78574.1]
GT119
  IHE26_11575 (MrdB) [QOH79057.1]
  IHE26_01910 (FtsW) [QOH80108.1]
GT120
  IHE26_15325 (WzyE) [QOH79694.1]
GT121
  IHE26_14705 [QOH79595.1]
  IHE26_16525 [QOH81520.1]
GTnc
  IHE26_16510 [QOH81338.1]
  IHE26_04065 (PseG) [QOH80469.1]
PL8
  IHE26_02650 [QOH80233.1]
CE4+GH153
  IHE26_16570 (PgaB) [QOH81345.1]
CE9
  IHE26_02630 (NagA) [QOH81153.1]
  IHE26_11435 (NagA) [QOH79039.1]
CE11
  IHE26_01945 (LpxC) [QOH80114.1]
AA10+CBM5
  IHE26_09520 [QOH78690.1]
AA10+CBM73
  IHE26_03805 (GbpA) [QOH80422.1]
CBM5+GH18+CBM5
  IHE26_03155 [QOH80319.1]
CBM5+GH19
  IHE26_08005 [QOH78415.1]
CBM50
  IHE26_12045 (NlpD) [QOH79135.1]
  IHE26_01470 [QOH80033.1]
CBM50+CBM50+CBM50+CBM50
  IHE26_14030 [QOH79482.1]
CBM73
  IHE26_03825 [QOH80425.1]
  IHE26_05650 [QOH80762.1]

This is Plesiomonas shigelloides P5462.